Lysine biosynthesis in Chryseotalea WA131a

Genome GCA_025370075.1 (Bacteroidota); 11 of 12 orthologous groups present.

- MetL1, Aspartate kinase (COG0527; EC 2.7.2.4): KA713_03010 (UXE67590.1, 815 aa), KA713_05475 (UXE68037.1, 413 aa), KA713_10875 (UXE65007.1, 438 aa)
  L-aspartate + ATP = 4-phospho-L-aspartate + ADP
- Asd, Aspartate-semialdehyde dehydrogenase (COG0136; EC 1.2.1.11): KA713_17180 (UXE66168.1, 334 aa)
  L-aspartate 4-semialdehyde + phosphate + NADP(+) = 4-phospho-L-aspartate + NADPH + H(+)
- DapA, 4-hydroxy-tetrahydrodipicolinate synthase (COG0329; EC 4.3.3.7): KA713_06170 (UXE68169.1, 300 aa), KA713_07330 (UXE68380.1, 290 aa)
  L-aspartate 4-semialdehyde + pyruvate = (2S,4S)-4-hydroxy-2,3,4,5-tetrahydrodipicolinate + H2O + H(+)
- DapB, 4-hydroxy-tetrahydrodipicolinate reductase (COG0289; EC 1.17.1.8): KA713_08460 (UXE68587.1, 239 aa)
  (1) (S)-2,3,4,5-tetrahydrodipicolinate + NAD(+) + H2O = (2S,4S)-4-hydroxy-2,3,4,5-tetrahydrodipicolinate + NADH + H(+). (2) (S)-2,3,4,5-tetrahydrodipicolinate + NADP(+) + H2O = (2S,4S)-4-hydroxy-2,3,4,5-tetrahydrodipicolinate + NADPH + H(+)
- DapD, Tetrahydrodipicolinate N-succinyltransferase (COG2171; EC 2.3.1.117): KA713_07260 (UXE68368.1, 270 aa)
  (S)-2,3,4,5-tetrahydrodipicolinate + succinyl-CoA + H2O = (S)-2-succinylamino-6-oxoheptanedioate + CoA
- AbgB, N-acetyldiaminopimelate deacetylase (COG1473; EC 3.5.1.47): KA713_00815 (UXE68986.1, 409 aa), KA713_07735 (UXE68454.1, 546 aa), KA713_10700 (UXE64976.1, 484 aa), KA713_15435 (UXE65843.1, 432 aa), KA713_15715 (UXE65897.1, 433 aa), KA713_17415 (UXE66211.1, 397 aa), KA713_20505 (UXE66786.1, 474 aa)
  N-acetyl-(2S,6S)-2,6-diaminopimelate + H2O = (2S,6S)-2,6-diaminopimelate + acetate
- DapF, Diaminopimelate epimerase (COG0253; EC 5.1.1.7): KA713_17440 (UXE66216.1, 257 aa)
  (2S,6S)-2,6-diaminopimelate = meso-2,6-diaminopimelate
- LysA, Diaminopimelate decarboxylase (COG0019; EC 4.1.1.20): KA713_12760 (UXE65351.1, 412 aa), KA713_19245 (UXE66550.1, 480 aa)
  meso-2,6-diaminopimelate + H(+) = L-lysine + CO2
- ARO8, 2-aminoadipate aminotransferase (COG1167; EC 2.6.1.39): KA713_18955 (UXE66503.1, 478 aa)
  L-2-aminoadipate + 2-oxoglutarate = 2-oxoadipate + L-glutamate
- LysX, LysW-2-aminoadipate ligase (COG0189; EC 6.3.2.43): KA713_00535 (UXE67124.1, 293 aa), KA713_03290 (UXE67641.1, 302 aa), KA713_03990 (UXE67775.1, 330 aa), KA713_10290 (UXE68936.1, 331 aa), KA713_13275 (UXE65444.1, 348 aa)
  [amino-group carrier protein]-C-terminal-L-glutamate + L-2-aminoadipate + ATP = [amino-group carrier protein]-C-terminal-N-(1,4-dicarboxybutan-1-yl)-L-glutamine + ADP + phosphate + H(+)
- Saccharopine reductase, EC 1.5.1.10 (COG1748): KA713_04420 (UXE67854.1, 439 aa)
Not found in this genome: Lys2b (COG3320)
